Clusters of the STRING functional association network
Organism: Phoenix dactylifera

Acyl chain remodeling of CL, and TP53 Regulates Transcription of Genes Involved in Cytochrome C Release: LOC103701429, LOC103702245, LOC103705793, LOC103707267, LOC103720331, LOC103724348
Pentose and glucuronate interconversions: LOC103696168, LOC103696953, LOC103699228, LOC103702909, LOC103703726, LOC103704989, LOC103706062, LOC103706063, LOC103709781, LOC103710452, LOC103711415, LOC103711451, LOC103711413, LOC103711449, LOC103711590, LOC103712206, LOC103714834, LOC103714893, LOC103715774, LOC103716021, LOC103716018, LOC103716945, LOC103717447, LOC103717735, LOC103717755, LOC103717730, LOC103718283, LOC103718556, LOC103719684, LOC103719685, LOC103721692, LOC103723303, LOC103723356, LOC103724334, LOC103698637, LOC103701397, LOC103705435, LOC103706993, LOC108511638, LOC103719446, LOC103723301, LOC103723296, LOC103698895, LOC113462654, LOC103707312, LOC103715857, LOC113463069, LOC103716840, LOC103721132, LOC103721238
Pentose and glucuronate interconversions: LOC103696168, LOC103696953, LOC103699228, LOC103702909, LOC103703726, LOC103704989, LOC103706062, LOC103706063, LOC103709781, LOC103710452, LOC103711415, LOC103711451, LOC103711413, LOC103711590, LOC103712206, LOC103714834, LOC103714893, LOC103715774, LOC103716021, LOC103716018, LOC103716945, LOC103717447, LOC103717735, LOC103717755, LOC103717730, LOC103718283, LOC103718556, LOC103719684, LOC103719685, LOC103721692, LOC103723303, LOC103723356, LOC103724334, LOC103698637, LOC103701397, LOC103706993, LOC108511638, LOC103719446, LOC103723301, LOC103723296, LOC103698895, LOC113462654, LOC103707312, LOC113463069, LOC103721132
Pentose and glucuronate interconversions: LOC103696168, LOC103696953, LOC103702909, LOC103704989, LOC103706062, LOC103706063, LOC103709781, LOC103710452, LOC103711415, LOC103711413, LOC103714834, LOC103714893, LOC103715774, LOC103716021, LOC103716018, LOC103717447, LOC103717755, LOC103717730, LOC103718283, LOC103718556, LOC103719684, LOC103719685, LOC103721692, LOC103723303, LOC103724334, LOC103698637, LOC103701397, LOC103706993, LOC108511638, LOC103719446, LOC103723301, LOC103723296, LOC103698895, LOC113462654, LOC103707312, LOC113463069, LOC103721132
Pentose and glucuronate interconversions: LOC103696953, LOC103702909, LOC103704989, LOC103706063, LOC103709781, LOC103710452, LOC103711415, LOC103711413, LOC103714834, LOC103715774, LOC103716021, LOC103716018, LOC103717447, LOC103717755, LOC103717730, LOC103718283, LOC103718556, LOC103719684, LOC103719685, LOC103721692, LOC103724334, LOC108511638, LOC103719446, LOC103723301, LOC103698895, LOC113462654, LOC103707312, LOC113463069, LOC103721132
Pentose and glucuronate interconversions: LOC103696953, LOC103702909, LOC103704989, LOC103709781, LOC103710452, LOC103711413, LOC103714834, LOC103715774, LOC103716021, LOC103716018, LOC103717447, LOC103717730, LOC103718283, LOC103719684, LOC103719685, LOC103721692, LOC108511638, LOC103719446, LOC103723301, LOC113462654, LOC103707312, LOC113463069, LOC103721132
Pentose and glucuronate interconversions: LOC103696953, LOC103702909, LOC103710452, LOC103711413, LOC103714834, LOC103715774, LOC103717447, LOC103717730, LOC103718283, LOC103719684, LOC103719685, LOC108511638, LOC103719446, LOC103723301, LOC113462654, LOC113463069, LOC103721132
Mixed, incl. Pectate lyase activity, and Plant invertase/pectin methylesterase inhibitor: LOC103710452, LOC103717447, LOC103719684, LOC108511638, LOC103723301, LOC113463069, LOC103721132
Pectate lyase activity, and Pentose and glucuronate interconversions: LOC103696953, LOC103702909, LOC103711413, LOC103715774, LOC103718283, LOC103719446, LOC113462654
Pectate lyase activity, and Aspartyl esterase activity: LOC103696168, LOC103714893, LOC103723303, LOC103698637, LOC103701397
Mixed, incl. GHMP kinases N terminal domain, and Fibronectin type III-like domain: LOC103696387, LOC103702825, LOC103703469, LOC103705006, LOC103709039, LOC103713125, LOC103713565, LOC103715542, LOC103717066, LOC103718419, LOC103718566, LOC103721605, LOC103721604, LOC103722910, LOC103705434, LOC103701457, LOC103713452
Arabinose metabolic process, and Glycosyl transferase family 1: LOC103705006, LOC103709039, LOC103713125, LOC103715542, LOC103718419
7S RNA binding, and Signal recognition particle receptor complex: LOC103695767, LOC103702488, LOC103703097, LOC103706028, LOC103707758, LOC103714473, LOC103718063, LOC103720308, LOC103721126, LOC103710305, LOC103718098, LOC103710380
Mixed, incl. Fibronectin type III-like domain, and Uronic acid metabolic process: LOC103703469, LOC103713565, LOC103717066, LOC103721605, LOC103705434, LOC103701457
Polygalacturonase activity, and GDP-mannose transmembrane transport: LOC103700363, LOC103701031, LOC103702002, LOC103705111, LOC103706019, LOC103709328, LOC103710697, LOC103711095, LOC103711378, LOC103711476, LOC103714999, LOC103715124, LOC103719910, LOC103720123, LOC103722159, LOC103722206, LOC103722672, LOC103723463, LOC103723533, LOC103704172, LOC103710327, LOC103709350, LOC103712220
Polygalacturonase activity, and Phosphate ion homeostasis: LOC103700363, LOC103701031, LOC103702002, LOC103705111, LOC103709328, LOC103710697, LOC103711378, LOC103711476, LOC103715124, LOC103720123, LOC103722159, LOC103722672, LOC103723463, LOC103723533, LOC103709350, LOC103712220
Polygalacturonase activity: LOC103700363, LOC103701031, LOC103702002, LOC103705111, LOC103709328, LOC103710697, LOC103711378, LOC103720123, LOC103723463, LOC103723533, LOC103709350
Signal recognition particle, and Signal recognition particle 14kD protein: LOC103707758, LOC103714473, LOC103720308, LOC103721126, LOC103718098
Parallel beta-helix repeats: LOC103700363, LOC103702002, LOC103710697, LOC103711378, LOC103723533, LOC103709350
Phosphate ion homeostasis, and Polygalacturonase activity: LOC103711476, LOC103715124, LOC103722159, LOC103722672, LOC103712220
GDP-mannose transmembrane transport, and Polygalacturonase activity: LOC103706019, LOC103711095, LOC103714999, LOC103719910, LOC103722206, LOC103704172, LOC103710327
Brassinosteroid biosynthesis, and Cytochrome P450: LOC103696100, LOC103696734, LOC103697329, LOC103697473, LOC103697967, LOC103699063, LOC103700831, LOC103700849, LOC103702172, LOC103702222, LOC103702716, LOC103703220, LOC103704073, LOC103704270, LOC103704238, LOC103704209, LOC103704493, LOC103704574, LOC103704573, LOC103705448, LOC103706277, LOC103707598, LOC103707600, LOC103707601, LOC103707962, LOC103708728, LOC103709347, LOC103710957, LOC103712265, LOC103712439, LOC103712482, LOC103712873, LOC103713235, LOC103714005, LOC103715208, LOC103716536, LOC103716882, LOC103721382, LOC103721661, LOC103722078, LOC103722877, LOC103723970, LOC103696054, LOC103702901, LOC108511154, LOC103712479, LOC103719246, LOC103696906, LOC103696285, LOC113462486, LOC103703842, LOC103704296, LOC103705246, LOC103705565, LOC103708830, LOC113463082, LOC103718662, LOC103718648
Brassinosteroid biosynthesis, and Cytochrome P450: LOC103696734, LOC103697473, LOC103697967, LOC103700831, LOC103700849, LOC103702716, LOC103703220, LOC103704073, LOC103704238, LOC103704573, LOC103706277, LOC103707598, LOC103707600, LOC103707601, LOC103708728, LOC103710957, LOC103712439, LOC103712482, LOC103713235, LOC103716536, LOC103721661, LOC103722078, LOC103723970, LOC103696054, LOC103702901, LOC108511154, LOC103719246, LOC103696906, LOC113462486, LOC103704296, LOC103705246, LOC103705565, LOC113463082, LOC103718662
Mixed, incl. Brassinosteroid biosynthesis, and Alkane 1-monooxygenase activity: LOC103696734, LOC103697967, LOC103700831, LOC103700849, LOC103702716, LOC103703220, LOC103704073, LOC103704238, LOC103704573, LOC103707600, LOC103707601, LOC103708728, LOC103710957, LOC103713235, LOC103716536, LOC103721661, LOC103722078, LOC103723970, LOC103696054, LOC103702901, LOC103719246, LOC103696906, LOC103704296, LOC103705246, LOC113463082, LOC103718662
Brassinosteroid biosynthesis, and Positive regulation of organ growth: LOC103697967, LOC103702716, LOC103704073, LOC103704238, LOC103707600, LOC103707601, LOC103708728, LOC103710957, LOC103713235, LOC103716536, LOC103721661, LOC103722078, LOC103723970, LOC103696054, LOC103702901, LOC103719246, LOC103696906, LOC103704296, LOC113463082, LOC103718662
Brassinosteroid biosynthesis: LOC103697967, LOC103702716, LOC103704073, LOC103704238, LOC103713235, LOC103716536, LOC103721661, LOC103723970, LOC103704296, LOC103718662
Steroid hydroxylase activity, and 3-oxo-5-alpha-steroid 4-dehydrogenase activity: LOC103704073, LOC103704238, LOC103716536, LOC103723970, LOC103704296
Brassinosteroid biosynthesis, and Cytochrome P450: LOC103707601, LOC103708728, LOC103696054, LOC103702901, LOC103696906
Response to arsenic-containing substance, and Oxidoreductase activity, acting on paired donors, with incorporation or reduction of molecular oxygen, NAD(P)H as one donor, and incorporation of one atom of oxygen: LOC103706277, LOC103712439, LOC103712482, LOC108511154, LOC113462486
Mixed, incl. Brassinosteroid biosynthesis, and Sporopollenin biosynthetic process: LOC103696100, LOC103697329, LOC103699063, LOC103702172, LOC103702222, LOC103704270, LOC103704209, LOC103704493, LOC103704574, LOC103705448, LOC103707962, LOC103709347, LOC103712265, LOC103712873, LOC103714005, LOC103715208, LOC103716882, LOC103721382, LOC103722877, LOC103712479, LOC103696285, LOC103703842, LOC103708830, LOC103718648
Brassinosteroid biosynthesis, and Sporopollenin biosynthetic process: LOC103696100, LOC103697329, LOC103699063, LOC103702172, LOC103704209, LOC103704493, LOC103705448, LOC103709347, LOC103712873, LOC103715208, LOC103716882, LOC103721382, LOC103722877, LOC103696285, LOC103703842, LOC103708830, LOC103718648
Brassinosteroid biosynthesis: LOC103696100, LOC103704209, LOC103704493, LOC103705448, LOC103709347, LOC103712873, LOC103716882, LOC103722877, LOC103708830, LOC103718648
Brassinosteroid biosynthesis: LOC103704493, LOC103705448, LOC103709347, LOC103722877, LOC103708830
Brassinosteroid homeostasis, and Cytochrome P450: LOC103698045, LOC103709985, LOC103709949, LOC103714807, LOC103717454, LOC103724206
Mixed, incl. Monoterpene metabolic process, and 3-Oxoacyl-[acyl-carrier-protein (ACP)] synthase III: LOC103695604, LOC103705582, LOC103706257, LOC103708621, LOC103697912, LOC103703553
Mixed, incl. Wax biosynthetic process, and Response to arsenic-containing substance: LOC103700488, LOC103715424, LOC103700912, LOC108510689, LOC108511762
Regulation of plant organ formation, and Cytochrome P450: LOC103698283, LOC103703363, LOC103722439, LOC103720476, LOC103723690
Mixed, incl. (+)-Abscisic acid 8-hydroxylase activity, and 4,8,12-trimethyltrideca-1,3,7,11-tetraene synthase activity: LOC103699197, LOC103703407, LOC103723691, LOC103698268, LOC103698412, LOC103702787
4,8,12-trimethyltrideca-1,3,7,11-tetraene synthase activity, and Response to arsenic-containing substance: LOC103701065, LOC103724058, LOC103706276, LOC103716275, LOC108511799
Cutin, suberine and wax biosynthesis: LOC103695601, LOC103696166, LOC103696190, LOC103696186, LOC103698133, LOC103699813, LOC103702173, LOC103703472, LOC103704048, LOC103709704, LOC103709942, LOC103711160, LOC103711959, LOC103711958, LOC103712453, LOC103715420, LOC103716599, LOC103717433, LOC103717338, LOC103717729, LOC103721497, LOC103722362, LOC103723199
